L-proline biosynthesis in Cellulomonas cellasea

Class: Amino-acid biosynthesis. Proteins placed by automatic annotation (unreviewed entries).

Sub-pathway: L-glutamate 5-semialdehyde from L-glutamate
Step 1 of 2: glutamate 5-kinase (EC 2.7.2.11). Genes: proB (CCE01nite_32960, A0A4Y3KZN2)
  L-glutamate + ATP = L-glutamyl 5-phosphate + ADP [RHEA:14877]
Step 2 of 2: glutamate-5-semialdehyde dehydrogenase (EC 1.2.1.41). Genes: proA (CCE01nite_32940, A0A4Y3L1C1)
  L-glutamate 5-semialdehyde + phosphate + NADP(+) = L-glutamyl 5-phosphate + NADPH + H(+) [RHEA:19541]

Sub-pathway: L-proline from L-glutamate 5-semialdehyde
Step 1 of 1: pyrroline-5-carboxylate reductase (EC 1.5.1.2). Genes: proC (CCE01nite_03950, A0A4Y3KS75)
  L-proline + NAD(+) = (S)-1-pyrroline-5-carboxylate + NADH + 2 H(+) [RHEA:14105]
  L-proline + NADP(+) = (S)-1-pyrroline-5-carboxylate + NADPH + 2 H(+) [RHEA:14109]

Not placed at a step:
Other members. Genes: CCE01nite_37590 (A0A4Y3L3W8)
